# Cell cycle organisation > cytokinesis > cell-plate formation

Organism: Citrus clementina
Source: MapMan bin assignment (PLAZA 5.0)

Cell cycle organisation > cytokinesis > cell-plate formation > protein kinase (alpha-AURORA/AUR) (1):
LOC18055035

Cell cycle organisation > cytokinesis > cell-plate formation > alpha-AURORA kinase activator (TPXL2/3) (1):
LOC18047918

Cell cycle organisation > cytokinesis > cell-plate formation > SNARE cell-plate vesicle fusion complex (9):
LOC18031929, LOC18032621, LOC18034974, LOC18039292, LOC18047323, LOC18047805, LOC18048133, LOC18049273, LOC18051892

Cell cycle organisation > cytokinesis > cell-plate formation > cell-plate-SNARE assembly protein (SEC11/KEULE) (3):
- LOC18031916 (SNARE-interacting protein KEULE)
- LOC18034478 (SNARE-interacting protein KEULE)
- LOC18049332 (protein transport Sec1a)

Cell cycle organisation > cytokinesis > cell-plate formation > cell plate maturation factor (AIR9) (1):
- LOC18052216 (187-kDa microtubule-associated protein AIR9)

Cell cycle organisation > cytokinesis > cell-plate formation > phragmoplastin (DRP1) (5):
LOC18044150, LOC18046205, LOC18047213, LOC18049583, LOC18052910

Cell cycle organisation > cytokinesis > cell-plate formation > phragmoplastin-interacting factor (PHIP1) (1):
- LOC18044706 (protein gar2)

Identifier: 13.4.2
Parent bin: Cell cycle organisation > cytokinesis
Child terms with annotated genes: Cell cycle organisation > cytokinesis > cell-plate formation > protein kinase (alpha-AURORA/AUR) (1); Cell cycle organisation > cytokinesis > cell-plate formation > alpha-AURORA kinase activator (TPXL2/3) (1); Cell cycle organisation > cytokinesis > cell-plate formation > SNARE cell-plate vesicle fusion complex (9); Cell cycle organisation > cytokinesis > cell-plate formation > cell-plate-SNARE assembly protein (SEC11/KEULE) (3); Cell cycle organisation > cytokinesis > cell-plate formation > cell plate maturation factor (AIR9) (1); Cell cycle organisation > cytokinesis > cell-plate formation > phragmoplastin (DRP1) (5); Cell cycle organisation > cytokinesis > cell-plate formation > phragmoplastin-interacting factor (PHIP1) (1)
